MapMan bin: DNA damage response > DNA repair polymerase activities > DNA polymerase (REV1)
Species: Populus trichocarpa
Database: MapMan bin assignment (PLAZA 5.0)
Identifier: 14.2.5
Parent bin: DNA damage response > DNA repair polymerase activities

Genes assigned to this bin (1):
- LOC7490072 (DNA repair protein REV1)
